Novobiocin biosynthesis - Nocardia mangyaensis
KEGG pathway nsl00401
Organism: Nocardia mangyaensis (Prokaryotes > Bacteria > Actinomycetota > Nocardia)
Derived from the reference map by orthology, which does not show that the pathway is active here.
Class: Metabolism > Biosynthesis of other secondary metabolites

Reactions:
L-Tyrosine <=> 3-(4-Hydroxyphenyl)pyruvate. L-Tyrosine + 2-Oxoglutarate <=> 3-(4-Hydroxyphenyl)pyruvate + L-Glutamate (R00734, EC 2.6.1.9). Catalysed by histidinol-phosphate aminotransferase: BOX37_07920, BOX37_09490, BOX37_31665.
Prephenate => 3-(4-Hydroxyphenyl)pyruvate. Prephenate + NAD+ <=> 3-(4-Hydroxyphenyl)pyruvate + CO2 + NADH + H+ (R01728, EC 1.3.1.12). Catalysed by prephenate dehydrogenase: BOX37_01090.
